Pathway: Staurosporine biosynthesis - Trichophyton verrucosum
KEGG pathway tve00404
Organism: Trichophyton verrucosum (Eukaryotes > Fungi > Ascomycetes > Eurotiomycetes)
Genes are placed on KEGG's reference pathway by orthology. The organism may not use every step.
Class: Metabolism > Biosynthesis of other secondary metabolites

## Reactions
Roquefortine D <=> Roquefortine C (R12440, EC 1.-.-.-). Catalysed by gliotoxin/aspirochlorine/mycotoxins biosynthesis cytochrome P450 monooxygenase: TRV_01777, TRV_04715, TRV_06059.
Histidyltryptophyldiketopiperazine <=> Dehydrohistidyltryptophyldiketopiperazine (R12438, EC 1.-.-.-). Catalysed by gliotoxin/aspirochlorine/mycotoxins biosynthesis cytochrome P450 monooxygenase: TRV_01777, TRV_04715, TRV_06059.
